Organism: Eragrostis tef

Inferred computationally, by protein orthology, from the curated rice pathway; names of forms and residue numbers follow that pathway's proteins.

Steps (the source gives no order):

1. leucopelargonidin+alpha-ketoglutarate+O2->pelargonidin+succinate+CO2+H2O
Inputs: leucopelargonidin + 2OG + O2
Outputs: pelargonidin + SUCCA + CO2 + H2O
Location: cytosol
Where:
  leucopelargonidin = cis-3,4-leucopelargonidin
  2OG = 2-oxoglutarate(2-)
  pelargonidin = pelargonidin chloride
  SUCCA = succinate(2-)

2. Leucocyanidin oxygenase
Inputs: leucocyanidin + 2OG + O2
Outputs: cyanidin + SUCCA + CO2 + H2O
Location: cytosol
Catalyst: Homologues of leucoanthocyanidin dioxygenase (LOC_OS01G27490.1), 2-oxoglutarate-dependent dioxygenase activity (EC 1.14.11)
Where:
  cyanidin = cyanidin cation
  Homologues of leucoanthocyanidin dioxygenase (LOC_OS01G27490.1) = any of Et_2B_022520, Et_2A_018458

Members (2): Et_2A_018458, Et_2B_022520

Name of the pathway: Anthocyanin biosynthesis (pelargonidin 3-O-glucoside, cyanidin 3-O-glucoside)
Plant Reactome R-ETE-1119440; GO: anthocyanin-containing compound biosynthetic process (GO:0009718)

Parent pathway: Secondary metabolism